5-phospho-alpha-D-ribose 1-diphosphate biosynthesis in Sinorhizobium saheli

Class: Metabolic intermediate biosynthesis. Proteins placed by automatic annotation (unreviewed entries).

Sub-pathway: 5-phospho-alpha-D-ribose 1-diphosphate from D-ribose 5-phosphate (route I)
Step 1 of 1: ribose-phosphate diphosphokinase (EC 2.7.6.1). Genes: prs (ATB98_14675, A0A178YHZ7)
  D-ribose 5-phosphate + ATP = 5-phospho-alpha-D-ribose 1-diphosphate + AMP + H(+) [RHEA:15609]

Sub-pathway: 5-phospho-alpha-D-ribose 1-diphosphate from D-ribose 5-phosphate (route II)
Step 3 of 3: ribose 1,5-bisphosphate phosphokinase (EC 2.7.4.23). Genes: phnN (ATB98_07590, A0A178Y3V0)
  alpha-D-ribose 1,5-bisphosphate + ATP = 5-phospho-alpha-D-ribose 1-diphosphate + ADP [RHEA:20109]

Not placed at a step:
Member: phosphopentomutase (EC 5.4.2.7). Genes: deoB (ATB98_10015, A0A178XMZ1)
  alpha-D-ribose 1-phosphate = D-ribose 5-phosphate [RHEA:18793]
  2-deoxy-alpha-D-ribose 1-phosphate = 2-deoxy-D-ribose 5-phosphate [RHEA:27658]
